Entner-Doudoroff pathway in Horticoccus luteus KSB-15

Genome GCF_019464535.1 (Verrucomicrobiota); 1 of 1 orthologous groups present.

- Eda, 2-keto-3-deoxy-6-phosphogluconate aldolase (COG0800; EC 4.1.2.14): K0B96_RS13600 (WP_220161430.1, 212 aa)
